MapMan bin: Protein translocation > chloroplast > inner envelope TIC translocation system > translocation channel (Tic110)
Species: Brassica napus
Database: MapMan bin assignment (PLAZA 5.0)
Identifier: 23.1.3.2
Parent bin: Protein translocation > chloroplast > inner envelope TIC translocation system

Genes assigned to this bin (5):
A08p35840, A10p05480, C05p05030, C05p05050, C08p02740
